PpGpp biosynthesis in Polycladomyces abyssicola

Class: Purine metabolism. Proteins placed by automatic annotation (unreviewed entries).

Sub-pathway: ppGpp from GTP
Step 1 of 2: GTP diphosphokinase (EC 2.7.6.5). Genes: relA (JIR001_22980, A0A8D5ZNA3)
  GTP + ATP = guanosine 3'-diphosphate 5'-triphosphate + AMP [RHEA:22088]
